Organism: Viridothelium virens. Proteins placed by automatic annotation (unreviewed entries).

Other members. Genes: EV356DRAFT_496096 (A0A6A6HGV7)

Pathway: iron-sulfur cluster biosynthesis (cofactor biosynthesis) in Viridothelium virens.
